# Solute transport > primary active transport > V-type ATPase complex > membrane V0 subcomplex > subunit e

Organism: Tripterygium wilfordii
Source: MapMan bin assignment (PLAZA 5.0)

Genes assigned to this bin (3):
- TWI39G1192
- TWI38G0624
- TWI38G1361

Identifier: 24.1.1.1.4
Parent bin: Solute transport > primary active transport > V-type ATPase complex > membrane V0 subcomplex
